Crown root development

Organism: Citrus sinensis
Source: Plant Reactome R-CSI-9030680

Inferred computationally, by protein orthology, from the curated rice pathway; names of forms and residue numbers follow that pathway's proteins.

Part of: Root structure development

Steps (the source gives no order):

Step 1: Expression of IAA6
Outputs: Homologues of OsIAA18 - Auxin-responsive Aux/IAA gene family member (LOC_OS05G44810)
Location: nucleoplasm
Where:
  Homologues of OsIAA18 - Auxin-responsive Aux/IAA gene family member (LOC_OS05G44810) = any of orange1.1g020479m, orange1.1g025433m, orange1.1g025406m, orange1.1g023966m, orange1.1g022921m, orange1.1g020493m

Step 2: Expression of FSM
Outputs: Homologues of FSM
Location: nucleoplasm
Where:
  Homologues of FSM = any of orange1.1g006690m, orange1.1g003501m

Participating genes (8): orange1.1g003501m, orange1.1g006690m, orange1.1g020479m, orange1.1g020493m, orange1.1g022921m, orange1.1g023966m, orange1.1g025406m, orange1.1g025433m